RNA polymerase in Dermatophilus congolensis NCTC13039

Genome GCF_900187045.1 (Actinomycetota); 7 of 16 orthologous groups present.

- RpoA, DNA-directed RNA polymerase, alpha subunit/40 kD subunit (COG0202): CKV89_RS09835 (WP_028326523.1, 336 aa)
- RpoB, DNA-directed RNA polymerase, beta subunit/140 kD subunit (COG0085): CKV89_RS10005 (WP_028326556.1, 1161 aa)
- RpoC, DNA-directed RNA polymerase, beta' subunit/160 kD subunit (COG0086): CKV89_RS10000 (WP_028326555.1, 1294 aa)
- RpoD, DNA-directed RNA polymerase, sigma subunit (sigma70/sigma32) (COG0568): CKV89_RS07325 (WP_028327712.1, 554 aa)
- RpoE, DNA-directed RNA polymerase specialized sigma subunit, sigma24 family (COG1595): CKV89_RS03445 (WP_028327606.1, 222 aa), CKV89_RS09405 (WP_051277356.1, 205 aa), CKV89_RS09585 (WP_051277138.1, 186 aa)
- RpoZ, DNA-directed RNA polymerase, subunit K/omega (COG1758): CKV89_RS06145 (WP_028327958.1, 87 aa)
- FliA, DNA-directed RNA polymerase specialized sigma subunit (COG1191): CKV89_RS11390 (WP_231935398.1, 309 aa)
Not found in this genome: RpoE (COG3343), RpoEps (COG5503), RpoF (COG1460), RpoN (COG1508), RPB5 (COG2012), RPB7 (COG1095), RPB9 (COG1594), RPB11 (COG1761), RPC10 (COG1996)
